Gluconeogenesis in Prochlorococcus marinus MIT 9313

Genome GCF_000011485.1 (Cyanobacteriota); 1 of 6 orthologous groups present.

- SuhB, Archaeal fructose-1,6-bisphosphatase (COG0483; EC 3.1.3.11): AKG35_RS00915 (WP_011129562.1, 270 aa), AKG35_RS03645 (WP_011130077.1, 295 aa)
Not found in this genome: PpsA (COG0574), PckA (COG1866), PckG (COG1274), Fbp (COG0158), FbpC (COG3855)
